L-proline biosynthesis in Streptomyces ipomoeae 91-03

Class: Amino-acid biosynthesis. Proteins placed by automatic annotation (unreviewed entries).

Sub-pathway: L-glutamate 5-semialdehyde from L-glutamate
Step 1 of 2: glutamate 5-kinase (EC 2.7.2.11). Genes: proB (STRIP9103_03075, L1KWF6)
  L-glutamate + ATP = L-glutamyl 5-phosphate + ADP [RHEA:14877]
Step 2 of 2: glutamate-5-semialdehyde dehydrogenase (EC 1.2.1.41). Genes: proA (STRIP9103_03073, L1KVR8)
  L-glutamate 5-semialdehyde + phosphate + NADP(+) = L-glutamyl 5-phosphate + NADPH + H(+) [RHEA:19541]

Sub-pathway: L-proline from L-glutamate 5-semialdehyde
Step 1 of 1: pyrroline-5-carboxylate reductase (EC 1.5.1.2). Genes: proC (STRIP9103_05724, L1L803)
  L-proline + NAD(+) = (S)-1-pyrroline-5-carboxylate + NADH + 2 H(+) [RHEA:14105]
  L-proline + NADP(+) = (S)-1-pyrroline-5-carboxylate + NADPH + 2 H(+) [RHEA:14109]

Not placed at a step:
Other members. Genes: rocD (STRIP9103_01131, L1KJ22)
